Clusters of the STRING functional association network
Organism: Streptomyces speibonae

Mostly uncharacterized, incl. Taurine catabolism dioxygenase TauD, TfdA family, and HNH nucleases: GCA_000715605_00579 (Hypothetical protein); GCA_000715605_00580 (Hypothetical protein); GCA_000715605_00581 (Hypothetical protein); betI_2 (HTH-type transcriptional regulator BetI); GCA_000715605_01446 (Hypothetical protein); GCA_000715605_01447 (Long-chain-fatty-acid--CoA ligase FadD15); GCA_000715605_01448 (Hypothetical protein); GCA_000715605_01449 (Hypothetical protein); GCA_000715605_01450 (Hypothetical protein); GCA_000715605_04459 (Hypothetical protein); GCA_000715605_04460 (Hypothetical protein); GCA_000715605_04461 (Hypothetical protein); GCA_000715605_04462 (Hypothetical protein); GCA_000715605_04463 (Hypothetical protein); GCA_000715605_04464 (Hypothetical protein); GCA_000715605_09146 (Hypothetical protein); GCA_000715605_09147 (Hypothetical protein); GCA_000715605_09149 (Hypothetical protein); GCA_000715605_09150 (Hypothetical protein); GCA_000715605_09151 (Hypothetical protein)
Mostly uncharacterized, incl. Taurine catabolism dioxygenase TauD, TfdA family, and HNH nucleases: GCA_000715605_00579 (Hypothetical protein); GCA_000715605_00580 (Hypothetical protein); GCA_000715605_00581 (Hypothetical protein); betI_2 (HTH-type transcriptional regulator BetI); GCA_000715605_01446 (Hypothetical protein); GCA_000715605_01447 (Long-chain-fatty-acid--CoA ligase FadD15); GCA_000715605_01448 (Hypothetical protein); GCA_000715605_01449 (Hypothetical protein); GCA_000715605_01450 (Hypothetical protein); GCA_000715605_04459 (Hypothetical protein); GCA_000715605_04460 (Hypothetical protein); GCA_000715605_04461 (Hypothetical protein); GCA_000715605_04462 (Hypothetical protein); GCA_000715605_04463 (Hypothetical protein); GCA_000715605_04464 (Hypothetical protein)
Mixed, incl. Taurine catabolism dioxygenase TauD, TfdA family, and AMP-binding enzyme: GCA_000715605_01446 (Hypothetical protein); GCA_000715605_01447 (Long-chain-fatty-acid--CoA ligase FadD15); GCA_000715605_01448 (Hypothetical protein); GCA_000715605_01449 (Hypothetical protein); GCA_000715605_01450 (Hypothetical protein)
Mostly uncharacterized, incl. HNH nucleases: GCA_000715605_04459 (Hypothetical protein); GCA_000715605_04460 (Hypothetical protein); GCA_000715605_04461 (Hypothetical protein); GCA_000715605_04462 (Hypothetical protein); GCA_000715605_04463 (Hypothetical protein); GCA_000715605_04464 (Hypothetical protein)
Mixed, incl. Sulfite exporter TauE/SafE: GCA_000715605_09146 (Hypothetical protein); GCA_000715605_09147 (Hypothetical protein); GCA_000715605_09149 (Hypothetical protein); GCA_000715605_09150 (Hypothetical protein); GCA_000715605_09151 (Hypothetical protein)
Mostly uncharacterized, incl. Response to virus, and RNA-directed DNA polymerase activity: GCA_000715605_00601 (Hypothetical protein); GCA_000715605_00602 (Hypothetical protein); doc (Toxin Doc); GCA_000715605_00909 (Hypothetical protein); GCA_000715605_00910 (Hypothetical protein); GCA_000715605_00911 (Hypothetical protein); GCA_000715605_00912 (Hypothetical protein); GCA_000715605_00913 (Hypothetical protein); GCA_000715605_03149 (Hypothetical protein); GCA_000715605_03151 (Hypothetical protein); GCA_000715605_03796 (Hypothetical protein); GCA_000715605_03798 (Hypothetical protein); GCA_000715605_05200 (Hypothetical protein); GCA_000715605_05203 (Hypothetical protein); btrG (Gamma-L-glutamyl-butirosin B gamma-glutamyl cyclotransferase); GCA_000715605_05206 (Hypothetical protein); GCA_000715605_05207 (Hypothetical protein); GCA_000715605_05649 (Hypothetical protein); GCA_000715605_05654 (Hypothetical protein); hisE_1 (Phosphoribosyl-ATP pyrophosphatase); cas2b (CRISPR-associated endonuclease Cas2 2); cas1 (CRISPR-associated endonuclease Cas1); cas6 (CRISPR-associated endoribonuclease Cas6); GCA_000715605_06637 (Hypothetical protein); GCA_000715605_06638 (Hypothetical protein); GCA_000715605_06639 (Hypothetical protein); GCA_000715605_06640 (Hypothetical protein); GCA_000715605_07211 (Hypothetical protein); GCA_000715605_07212 (Hypothetical protein); GCA_000715605_07213 (Hypothetical protein); GCA_000715605_07917 (Hypothetical protein); GCA_000715605_07918 (Hypothetical protein); GCA_000715605_07919 (Hypothetical protein); GCA_000715605_07920 (Hypothetical protein); GCA_000715605_07921 (Hypothetical protein); GCA_000715605_07922 (Hypothetical protein); GCA_000715605_07923 (Hypothetical protein); GCA_000715605_07924 (Hypothetical protein); GCA_000715605_07925 (Hypothetical protein)
Mostly uncharacterized, incl. Response to virus, and RNA-directed DNA polymerase activity: GCA_000715605_00601 (Hypothetical protein); GCA_000715605_00602 (Hypothetical protein); GCA_000715605_03149 (Hypothetical protein); GCA_000715605_03151 (Hypothetical protein); GCA_000715605_03796 (Hypothetical protein); GCA_000715605_03798 (Hypothetical protein); GCA_000715605_05200 (Hypothetical protein); GCA_000715605_05203 (Hypothetical protein); btrG (Gamma-L-glutamyl-butirosin B gamma-glutamyl cyclotransferase); GCA_000715605_05206 (Hypothetical protein); GCA_000715605_05207 (Hypothetical protein); GCA_000715605_05649 (Hypothetical protein); GCA_000715605_05654 (Hypothetical protein); hisE_1 (Phosphoribosyl-ATP pyrophosphatase); cas2b (CRISPR-associated endonuclease Cas2 2); cas1 (CRISPR-associated endonuclease Cas1); cas6 (CRISPR-associated endoribonuclease Cas6); GCA_000715605_06637 (Hypothetical protein); GCA_000715605_06638 (Hypothetical protein); GCA_000715605_06639 (Hypothetical protein); GCA_000715605_06640 (Hypothetical protein); GCA_000715605_07211 (Hypothetical protein); GCA_000715605_07212 (Hypothetical protein); GCA_000715605_07213 (Hypothetical protein); GCA_000715605_07917 (Hypothetical protein); GCA_000715605_07918 (Hypothetical protein); GCA_000715605_07919 (Hypothetical protein); GCA_000715605_07920 (Hypothetical protein); GCA_000715605_07921 (Hypothetical protein); GCA_000715605_07922 (Hypothetical protein); GCA_000715605_07923 (Hypothetical protein); GCA_000715605_07924 (Hypothetical protein); GCA_000715605_07925 (Hypothetical protein)
Mixed, incl. Response to virus, and RNA-directed DNA polymerase activity: GCA_000715605_00601 (Hypothetical protein); GCA_000715605_00602 (Hypothetical protein); GCA_000715605_03149 (Hypothetical protein); GCA_000715605_03151 (Hypothetical protein); GCA_000715605_03796 (Hypothetical protein); GCA_000715605_03798 (Hypothetical protein); GCA_000715605_05200 (Hypothetical protein); GCA_000715605_05203 (Hypothetical protein); btrG (Gamma-L-glutamyl-butirosin B gamma-glutamyl cyclotransferase); GCA_000715605_05206 (Hypothetical protein); GCA_000715605_05207 (Hypothetical protein); GCA_000715605_05649 (Hypothetical protein); GCA_000715605_05654 (Hypothetical protein); hisE_1 (Phosphoribosyl-ATP pyrophosphatase); cas2b (CRISPR-associated endonuclease Cas2 2); cas1 (CRISPR-associated endonuclease Cas1); cas6 (CRISPR-associated endoribonuclease Cas6); GCA_000715605_06637 (Hypothetical protein); GCA_000715605_06638 (Hypothetical protein); GCA_000715605_06639 (Hypothetical protein); GCA_000715605_06640 (Hypothetical protein); GCA_000715605_07211 (Hypothetical protein); GCA_000715605_07212 (Hypothetical protein); GCA_000715605_07213 (Hypothetical protein)
Mixed, incl. Response to virus, and RNA-directed DNA polymerase activity: GCA_000715605_00601 (Hypothetical protein); GCA_000715605_00602 (Hypothetical protein); GCA_000715605_03149 (Hypothetical protein); GCA_000715605_03151 (Hypothetical protein); GCA_000715605_05200 (Hypothetical protein); GCA_000715605_05203 (Hypothetical protein); btrG (Gamma-L-glutamyl-butirosin B gamma-glutamyl cyclotransferase); GCA_000715605_05206 (Hypothetical protein); GCA_000715605_05207 (Hypothetical protein); GCA_000715605_05649 (Hypothetical protein); GCA_000715605_05654 (Hypothetical protein); hisE_1 (Phosphoribosyl-ATP pyrophosphatase); cas2b (CRISPR-associated endonuclease Cas2 2); cas1 (CRISPR-associated endonuclease Cas1); cas6 (CRISPR-associated endoribonuclease Cas6); GCA_000715605_06637 (Hypothetical protein); GCA_000715605_06638 (Hypothetical protein); GCA_000715605_06639 (Hypothetical protein); GCA_000715605_06640 (Hypothetical protein)
Mixed, incl. Response to virus, and RNA-directed DNA polymerase activity: GCA_000715605_00601 (Hypothetical protein); GCA_000715605_00602 (Hypothetical protein); GCA_000715605_03149 (Hypothetical protein); GCA_000715605_03151 (Hypothetical protein); cas2b (CRISPR-associated endonuclease Cas2 2); cas1 (CRISPR-associated endonuclease Cas1); cas6 (CRISPR-associated endoribonuclease Cas6); GCA_000715605_06637 (Hypothetical protein); GCA_000715605_06638 (Hypothetical protein); GCA_000715605_06639 (Hypothetical protein); GCA_000715605_06640 (Hypothetical protein)
Response to virus, and Antiviral defense: cas2b (CRISPR-associated endonuclease Cas2 2); cas1 (CRISPR-associated endonuclease Cas1); cas6 (CRISPR-associated endoribonuclease Cas6); GCA_000715605_06637 (Hypothetical protein); GCA_000715605_06639 (Hypothetical protein); GCA_000715605_06640 (Hypothetical protein)
Mixed, incl. Sortase domain, and Response to xenobiotic stimulus: GCA_000715605_05200 (Hypothetical protein); GCA_000715605_05203 (Hypothetical protein); btrG (Gamma-L-glutamyl-butirosin B gamma-glutamyl cyclotransferase); GCA_000715605_05206 (Hypothetical protein); GCA_000715605_05207 (Hypothetical protein)
Mixed, incl. Photosystem II assembly, and DSBA-like thioredoxin domain: GCA_000715605_03796 (Hypothetical protein); GCA_000715605_03798 (Hypothetical protein); GCA_000715605_07211 (Hypothetical protein); GCA_000715605_07212 (Hypothetical protein); GCA_000715605_07213 (Hypothetical protein)
Mixed, incl. RNA polymerase, and Sigma-70 factor, region 1.2: rpoC (DNA-directed RNA polymerase subunit beta'); rpoB (DNA-directed RNA polymerase subunit beta); soxS (Regulatory protein SoxS); sigB (RNA polymerase sigma factor SigB); carD (RNA polymerase-binding transcription factor CarD); hrdB (RNA polymerase principal sigma factor HrdB); rpoZ (DNA-directed RNA polymerase subunit omega); rpoA (DNA-directed RNA polymerase subunit alpha); hrdA (RNA polymerase principal sigma factor HrdA); zur (Zinc uptake regulation protein); crp_3 (CRP-like cAMP-activated global transcriptional regulator); ntcA (Global nitrogen regulator); GCA_000715605_06839 (Hypothetical protein); hrp1_5 (Hypoxic response protein 1); rbpA_2 (RNA polymerase-binding protein RbpA); whiB7 (Putative transcriptional regulator WhiB7); GCA_000715605_07958 (Hypothetical protein); GCA_000715605_07960 (Hypothetical protein)
Mostly uncharacterized, incl. Viral latency: GCA_000715605_07919 (Hypothetical protein); GCA_000715605_07920 (Hypothetical protein); GCA_000715605_07921 (Hypothetical protein); GCA_000715605_07922 (Hypothetical protein); GCA_000715605_07923 (Hypothetical protein); GCA_000715605_07924 (Hypothetical protein); GCA_000715605_07925 (Hypothetical protein)
Mixed, incl. SUKH-4 immunity protein, and Ribbon-helix-helix protein, copG family: doc (Toxin Doc); GCA_000715605_00909 (Hypothetical protein); GCA_000715605_00910 (Hypothetical protein); GCA_000715605_00911 (Hypothetical protein); GCA_000715605_00912 (Hypothetical protein); GCA_000715605_00913 (Hypothetical protein)
Mixed, incl. RNA polymerase, and Sigma-70 factor, region 1.2: rpoC (DNA-directed RNA polymerase subunit beta'); rpoB (DNA-directed RNA polymerase subunit beta); sigB (RNA polymerase sigma factor SigB); carD (RNA polymerase-binding transcription factor CarD); hrdB (RNA polymerase principal sigma factor HrdB); rpoZ (DNA-directed RNA polymerase subunit omega); rpoA (DNA-directed RNA polymerase subunit alpha); hrdA (RNA polymerase principal sigma factor HrdA); zur (Zinc uptake regulation protein); GCA_000715605_06839 (Hypothetical protein); rbpA_2 (RNA polymerase-binding protein RbpA); whiB7 (Putative transcriptional regulator WhiB7)
Mixed, incl. Bacterial-type flagellum-dependent swarming motility, and Haloacid dehalogenase-like hydrolase: GCA_000715605_07598 (Hypothetical protein); GCA_000715605_07599 (Hypothetical protein); GCA_000715605_07600 (Hypothetical protein); GCA_000715605_07601 (Hypothetical protein); GCA_000715605_07602 (Hypothetical protein); ppaX (Pyrophosphatase PpaX); GCA_000715605_07606 (Hypothetical protein)
Mixed, incl. Carbon-nitrogen ligase activity, with glutamine as amido-N-donor: GCA_000715605_03461 (Hypothetical protein); GCA_000715605_03462 (Hypothetical protein); GCA_000715605_03463 (Hypothetical protein); GCA_000715605_03464 (Hypothetical protein); GCA_000715605_03465 (Hypothetical protein)
Mixed, incl. MMPL family, and PucR C-terminal helix-turn-helix domain: GCA_000715605_00478 (Hypothetical protein); GCA_000715605_00479 (Hypothetical protein); ybaK_1 (Cys-tRNA(Pro)/Cys-tRNA(Cys) deacylase YbaK); ydfJ_1 (Membrane protein YdfJ); GCA_000715605_00482 (Hypothetical protein); GCA_000715605_00483 (Hypothetical protein); GCA_000715605_00484 (Hypothetical protein); GCA_000715605_00856 (Hypothetical protein); GCA_000715605_00857 (Hypothetical protein); GCA_000715605_00899 (Hypothetical protein); GCA_000715605_00900 (Hypothetical protein); GCA_000715605_00901 (Acyltrehalose exporter MmpL10); GCA_000715605_00902 (Hypothetical protein); GCA_000715605_01334 (Hypothetical protein); GCA_000715605_02430 (Hypothetical protein); GCA_000715605_02431 (Hypothetical protein); GCA_000715605_02432 (Hypothetical protein); GCA_000715605_02433 (Hypothetical protein); GCA_000715605_02434 (Hypothetical protein); ydfJ_2 (Membrane protein YdfJ); ydfJ_3 (Membrane protein YdfJ); GCA_000715605_03717 (Hypothetical protein); GCA_000715605_04122 (Hypothetical protein); GCA_000715605_04123 (Hypothetical protein); GCA_000715605_04124 (Hypothetical protein); GCA_000715605_04125 (Hypothetical protein); GCA_000715605_04126 (Hypothetical protein); GCA_000715605_04127 (Hypothetical protein); GCA_000715605_04128 (Hypothetical protein); pucR_3 (Purine catabolism regulatory protein); GCA_000715605_05247 (Acyltrehalose exporter MmpL10); GCA_000715605_05490 (Hypothetical protein); ydfJ_4 (Membrane protein YdfJ); GCA_000715605_05492 (Hypothetical protein); GCA_000715605_05493 (Hypothetical protein); ydfJ_5 (Membrane protein YdfJ); GCA_000715605_06736 (Hypothetical protein); GCA_000715605_06737 (Hypothetical protein); GCA_000715605_06738 (Hypothetical protein); GCA_000715605_06739 (Hypothetical protein); GCA_000715605_06740 (Heme uptake protein MmpL11); GCA_000715605_08383 (Hypothetical protein); GCA_000715605_08384 (Hypothetical protein); GCA_000715605_08464 (Hypothetical protein); ydfJ_6 (Membrane protein YdfJ); GCA_000715605_08571 (Hypothetical protein); ydfJ_7 (Membrane protein YdfJ); GCA_000715605_08573 (Hypothetical protein); GCA_000715605_08976 (Hypothetical protein); GCA_000715605_08979 (Hypothetical protein); ydfJ_8 (Membrane protein YdfJ)
RNA polymerase, and RNA polymerase core enzyme binding: rpoC (DNA-directed RNA polymerase subunit beta'); sigB (RNA polymerase sigma factor SigB); carD (RNA polymerase-binding transcription factor CarD); rpoZ (DNA-directed RNA polymerase subunit omega); rbpA_2 (RNA polymerase-binding protein RbpA)
Mixed, incl. MMPL family, and Helix_turn_helix multiple antibiotic resistance protein: GCA_000715605_00478 (Hypothetical protein); GCA_000715605_00479 (Hypothetical protein); ybaK_1 (Cys-tRNA(Pro)/Cys-tRNA(Cys) deacylase YbaK); ydfJ_1 (Membrane protein YdfJ); GCA_000715605_00482 (Hypothetical protein); GCA_000715605_00483 (Hypothetical protein); GCA_000715605_00484 (Hypothetical protein); GCA_000715605_00899 (Hypothetical protein); GCA_000715605_00900 (Hypothetical protein); GCA_000715605_00901 (Acyltrehalose exporter MmpL10); GCA_000715605_00902 (Hypothetical protein); GCA_000715605_01334 (Hypothetical protein); GCA_000715605_02430 (Hypothetical protein); GCA_000715605_02431 (Hypothetical protein); GCA_000715605_02432 (Hypothetical protein); GCA_000715605_02433 (Hypothetical protein); GCA_000715605_02434 (Hypothetical protein); ydfJ_2 (Membrane protein YdfJ); ydfJ_3 (Membrane protein YdfJ); GCA_000715605_03717 (Hypothetical protein); GCA_000715605_05247 (Acyltrehalose exporter MmpL10); GCA_000715605_05490 (Hypothetical protein); ydfJ_4 (Membrane protein YdfJ); GCA_000715605_05492 (Hypothetical protein); GCA_000715605_05493 (Hypothetical protein); ydfJ_5 (Membrane protein YdfJ); GCA_000715605_06736 (Hypothetical protein); GCA_000715605_06737 (Hypothetical protein); GCA_000715605_06738 (Hypothetical protein); GCA_000715605_06739 (Hypothetical protein); GCA_000715605_06740 (Heme uptake protein MmpL11); GCA_000715605_08383 (Hypothetical protein); GCA_000715605_08384 (Hypothetical protein); GCA_000715605_08464 (Hypothetical protein); ydfJ_6 (Membrane protein YdfJ); GCA_000715605_08571 (Hypothetical protein); ydfJ_7 (Membrane protein YdfJ); GCA_000715605_08573 (Hypothetical protein); GCA_000715605_08976 (Hypothetical protein); GCA_000715605_08979 (Hypothetical protein); ydfJ_8 (Membrane protein YdfJ)
Mixed, incl. MMPL family, and Helix_turn_helix multiple antibiotic resistance protein: GCA_000715605_00478 (Hypothetical protein); GCA_000715605_00479 (Hypothetical protein); ybaK_1 (Cys-tRNA(Pro)/Cys-tRNA(Cys) deacylase YbaK); ydfJ_1 (Membrane protein YdfJ); GCA_000715605_00482 (Hypothetical protein); GCA_000715605_00483 (Hypothetical protein); GCA_000715605_00484 (Hypothetical protein); GCA_000715605_00899 (Hypothetical protein); GCA_000715605_00900 (Hypothetical protein); GCA_000715605_00901 (Acyltrehalose exporter MmpL10); GCA_000715605_00902 (Hypothetical protein); GCA_000715605_01334 (Hypothetical protein); GCA_000715605_02430 (Hypothetical protein); GCA_000715605_02431 (Hypothetical protein); GCA_000715605_02432 (Hypothetical protein); GCA_000715605_02433 (Hypothetical protein); GCA_000715605_02434 (Hypothetical protein); ydfJ_2 (Membrane protein YdfJ); ydfJ_3 (Membrane protein YdfJ); GCA_000715605_03717 (Hypothetical protein); GCA_000715605_05247 (Acyltrehalose exporter MmpL10); GCA_000715605_05490 (Hypothetical protein); ydfJ_4 (Membrane protein YdfJ); GCA_000715605_05492 (Hypothetical protein); GCA_000715605_05493 (Hypothetical protein); ydfJ_5 (Membrane protein YdfJ); GCA_000715605_08383 (Hypothetical protein); GCA_000715605_08384 (Hypothetical protein); GCA_000715605_08464 (Hypothetical protein); ydfJ_6 (Membrane protein YdfJ); GCA_000715605_08571 (Hypothetical protein); ydfJ_7 (Membrane protein YdfJ); GCA_000715605_08573 (Hypothetical protein); GCA_000715605_08976 (Hypothetical protein); GCA_000715605_08979 (Hypothetical protein); ydfJ_8 (Membrane protein YdfJ)
Mixed, incl. MMPL family, and Helix_turn_helix multiple antibiotic resistance protein: GCA_000715605_00899 (Hypothetical protein); GCA_000715605_00900 (Hypothetical protein); GCA_000715605_00901 (Acyltrehalose exporter MmpL10); GCA_000715605_00902 (Hypothetical protein); GCA_000715605_01334 (Hypothetical protein); GCA_000715605_02430 (Hypothetical protein); ydfJ_2 (Membrane protein YdfJ); ydfJ_3 (Membrane protein YdfJ); GCA_000715605_03717 (Hypothetical protein); GCA_000715605_05247 (Acyltrehalose exporter MmpL10); GCA_000715605_05490 (Hypothetical protein); ydfJ_4 (Membrane protein YdfJ); GCA_000715605_05492 (Hypothetical protein); GCA_000715605_05493 (Hypothetical protein); ydfJ_5 (Membrane protein YdfJ); GCA_000715605_08383 (Hypothetical protein); GCA_000715605_08384 (Hypothetical protein); GCA_000715605_08464 (Hypothetical protein); ydfJ_6 (Membrane protein YdfJ); GCA_000715605_08571 (Hypothetical protein); ydfJ_7 (Membrane protein YdfJ); GCA_000715605_08573 (Hypothetical protein); GCA_000715605_08976 (Hypothetical protein); GCA_000715605_08979 (Hypothetical protein); ydfJ_8 (Membrane protein YdfJ)
MMPL family, and Helix_turn_helix multiple antibiotic resistance protein: GCA_000715605_02430 (Hypothetical protein); ydfJ_2 (Membrane protein YdfJ); ydfJ_3 (Membrane protein YdfJ); GCA_000715605_03717 (Hypothetical protein); GCA_000715605_05247 (Acyltrehalose exporter MmpL10); GCA_000715605_05490 (Hypothetical protein); ydfJ_4 (Membrane protein YdfJ); GCA_000715605_05492 (Hypothetical protein); GCA_000715605_05493 (Hypothetical protein); ydfJ_5 (Membrane protein YdfJ); GCA_000715605_08383 (Hypothetical protein); GCA_000715605_08384 (Hypothetical protein); GCA_000715605_08464 (Hypothetical protein); ydfJ_6 (Membrane protein YdfJ); ydfJ_8 (Membrane protein YdfJ)
MMPL family, and Helix_turn_helix multiple antibiotic resistance protein: GCA_000715605_02430 (Hypothetical protein); ydfJ_2 (Membrane protein YdfJ); ydfJ_5 (Membrane protein YdfJ); GCA_000715605_08464 (Hypothetical protein); ydfJ_6 (Membrane protein YdfJ); ydfJ_8 (Membrane protein YdfJ)
Mixed, incl. Fatty acid transmembrane transporter activity, and Phospholipid binding: GCA_000715605_05247 (Acyltrehalose exporter MmpL10); GCA_000715605_05490 (Hypothetical protein); ydfJ_4 (Membrane protein YdfJ); GCA_000715605_05492 (Hypothetical protein); GCA_000715605_05493 (Hypothetical protein)
Mixed, incl. Phospholipid binding, and Glyoxylate and dicarboxylate metabolism: GCA_000715605_01334 (Hypothetical protein); GCA_000715605_08571 (Hypothetical protein); ydfJ_7 (Membrane protein YdfJ); GCA_000715605_08573 (Hypothetical protein); GCA_000715605_08976 (Hypothetical protein); GCA_000715605_08979 (Hypothetical protein)
Mixed, incl. Aminoacyl-tRNA editing domain, and Phospholipid binding: GCA_000715605_00478 (Hypothetical protein); GCA_000715605_00479 (Hypothetical protein); ybaK_1 (Cys-tRNA(Pro)/Cys-tRNA(Cys) deacylase YbaK); ydfJ_1 (Membrane protein YdfJ); GCA_000715605_00482 (Hypothetical protein); GCA_000715605_00483 (Hypothetical protein); GCA_000715605_00484 (Hypothetical protein)
Mixed, incl. Phospholipid binding: GCA_000715605_06736 (Hypothetical protein); GCA_000715605_06737 (Hypothetical protein); GCA_000715605_06738 (Hypothetical protein); GCA_000715605_06739 (Hypothetical protein); GCA_000715605_06740 (Heme uptake protein MmpL11)
Mixed, incl. Purine catabolism regulatory protein-like family, and PucR C-terminal helix-turn-helix domain: GCA_000715605_00856 (Hypothetical protein); GCA_000715605_00857 (Hypothetical protein); GCA_000715605_04126 (Hypothetical protein); GCA_000715605_04127 (Hypothetical protein); GCA_000715605_04128 (Hypothetical protein); pucR_3 (Purine catabolism regulatory protein)
Mixed, incl. Thioesterase-like superfamily, and SOS response: GCA_000715605_05920 (Hypothetical protein); GCA_000715605_05921 (Hypothetical protein); GCA_000715605_05922 (Hypothetical protein); GCA_000715605_05923 (Hypothetical protein); GCA_000715605_05924 (Hypothetical protein); tesB_2 (Acyl-CoA thioesterase 2)
Mostly uncharacterized, incl. L-methylmalonyl-CoA metabolic process: GCA_000715605_00303 (Hypothetical protein); GCA_000715605_00304 (Hypothetical protein); GCA_000715605_00305 (Hypothetical protein); GCA_000715605_00306 (Hypothetical protein); GCA_000715605_00307 (Hypothetical protein); GCA_000715605_00308 (Hypothetical protein)
Mostly uncharacterized, incl. Cell cycle process, and SUKH-4 immunity protein: GCA_000715605_01357 (Hypothetical protein); GCA_000715605_01358 (Hypothetical protein); GCA_000715605_01359 (Hypothetical protein); GCA_000715605_02551 (Hypothetical protein); GCA_000715605_02552 (Hypothetical protein); GCA_000715605_02553 (Hypothetical protein); GCA_000715605_02554 (Hypothetical protein); GCA_000715605_02555 (Hypothetical protein); rhsC_1 (Putative deoxyribonuclease RhsC); GCA_000715605_02560 (Hypothetical protein); GCA_000715605_02561 (Hypothetical protein); GCA_000715605_02939 (Hypothetical protein); GCA_000715605_02940 (Hypothetical protein); GCA_000715605_02945 (Hypothetical protein); GCA_000715605_02946 (Hypothetical protein); GCA_000715605_02947 (Hypothetical protein); GCA_000715605_02948 (Hypothetical protein); GCA_000715605_03934 (Hypothetical protein); GCA_000715605_03935 (Hypothetical protein); GCA_000715605_03936 (Hypothetical protein); GCA_000715605_04841 (Hypothetical protein); GCA_000715605_04842 (Hypothetical protein); GCA_000715605_04843 (Hypothetical protein); GCA_000715605_04844 (Hypothetical protein); GCA_000715605_04845 (Hypothetical protein); GCA_000715605_09377 (Putative 2-dehydropantoate 2-reductase); GCA_000715605_09378 (Hypothetical protein); GCA_000715605_09379 (Hypothetical protein); alkB (Alpha-ketoglutarate-dependent dioxygenase AlkB); GCA_000715605_09958 (Hypothetical protein); GCA_000715605_09959 (Hypothetical protein); GCA_000715605_09960 (Hypothetical protein); GCA_000715605_09967 (Hypothetical protein); GCA_000715605_09968 (Hypothetical protein)
